# Purine metabolism - Pseudomonas izuensis
KEGG pathway piz00230
Organism: Pseudomonas izuensis (Prokaryotes > Bacteria > other Gammaproteobacteria > Pseudomonas)
Derived from the reference map by orthology, which does not show that the pathway is active here.
Class: Metabolism > Nucleotide metabolism

[De novo purine biosynthesis, PRPP + glutamine => IMP (module M00048, complete in this genome)]
Step 1: 5-Phospho-alpha-D-ribose 1-diphosphate + L-Glutamine => 5-Phosphoribosylamine. 5-Phosphoribosylamine + Diphosphate + L-Glutamate <=> L-Glutamine + 5-Phospho-alpha-D-ribose 1-diphosphate + H2O (R01072, EC 2.4.2.14). Catalysed by amidophosphoribosyltransferase: purF (LAB08_R18040).
Step 2: 5-Phosphoribosylamine => 5'-Phosphoribosylglycinamide. ATP + 5-Phosphoribosylamine + Glycine <=> ADP + Orthophosphate + 5'-Phosphoribosylglycinamide (R04144, EC 6.3.4.13). Catalysed by phosphoribosylamine---glycine ligase: purD (LAB08_R05710).
Step 3: 5'-Phosphoribosylglycinamide => 5'-Phosphoribosyl-N-formylglycinamide. 10-Formyltetrahydrofolate + 5'-Phosphoribosylglycinamide <=> Tetrahydrofolate + 5'-Phosphoribosyl-N-formylglycinamide (R04325, EC 2.1.2.2). Catalysed by phosphoribosylglycinamide formyltransferase 1: purN (LAB08_R44970). Alternatively: Formate + ATP + 5'-Phosphoribosylglycinamide <=> ADP + Orthophosphate + 5'-Phosphoribosyl-N-formylglycinamide (R06974, EC 6.3.1.21). Catalysed by phosphoribosylglycinamide formyltransferase 2: purT (LAB08_R09630).
Step 4: 5'-Phosphoribosyl-N-formylglycinamide => 2-(Formamido)-N1-(5'-phosphoribosyl)acetamidine. ATP + 5'-Phosphoribosyl-N-formylglycinamide + L-Glutamine + H2O <=> ADP + Orthophosphate + 2-(Formamido)-N1-(5'-phosphoribosyl)acetamidine + L-Glutamate (R04463, EC 6.3.5.3). Catalysed by phosphoribosylformylglycinamidine synthase: purL (LAB08_R09550).
Step 5: 2-(Formamido)-N1-(5'-phosphoribosyl)acetamidine => Aminoimidazole ribotide. ATP + 2-(Formamido)-N1-(5'-phosphoribosyl)acetamidine <=> ADP + Orthophosphate + Aminoimidazole ribotide (R04208, EC 6.3.3.1). Catalysed by phosphoribosylformylglycinamidine cyclo-ligase: purM (LAB08_R44960).
Step 6: Aminoimidazole ribotide => 5-Carboxyamino-1-(5-phospho-D-ribosyl)imidazole. ATP + Aminoimidazole ribotide + HCO3- <=> ADP + Orthophosphate + 5-Carboxyamino-1-(5-phospho-D-ribosyl)imidazole (R07404, EC 6.3.4.18). Catalysed by 5-(carboxyamino)imidazole ribonucleotide synthase: LAB08_R59690.
Step 7: 5-Carboxyamino-1-(5-phospho-D-ribosyl)imidazole <=> 1-(5-Phospho-D-ribosyl)-5-amino-4-imidazolecarboxylate (R07405, EC 5.4.99.18). Catalysed by 5-(carboxyamino)imidazole ribonucleotide mutase: purE (LAB08_R59700).
Step 8: 1-(5-Phospho-D-ribosyl)-5-amino-4-imidazolecarboxylate <=> 1-(5'-Phosphoribosyl)-5-amino-4-(N-succinocarboxamide)-imidazole. ATP + 1-(5-Phospho-D-ribosyl)-5-amino-4-imidazolecarboxylate + L-Aspartate <=> ADP + Orthophosphate + 1-(5'-Phosphoribosyl)-5-amino-4-(N-succinocarboxamide)-imidazole (R04591, EC 6.3.2.6). Catalysed by phosphoribosylaminoimidazole-succinocarboxamide synthase: purC (LAB08_R12910).
Step 9: 1-(5'-Phosphoribosyl)-5-amino-4-(N-succinocarboxamide)-imidazole <=> 1-(5'-Phosphoribosyl)-5-amino-4-imidazolecarboxamide. 1-(5'-Phosphoribosyl)-5-amino-4-(N-succinocarboxamide)-imidazole <=> Fumarate + 1-(5'-Phosphoribosyl)-5-amino-4-imidazolecarboxamide (R04559, EC 4.3.2.2). Catalysed by adenylosuccinate lyase: purB (LAB08_R39370).
Step 10: 1-(5'-Phosphoribosyl)-5-amino-4-imidazolecarboxamide => 1-(5'-Phosphoribosyl)-5-formamido-4-imidazolecarboxamide. 10-Formyltetrahydrofolate + 1-(5'-Phosphoribosyl)-5-amino-4-imidazolecarboxamide <=> Tetrahydrofolate + 1-(5'-Phosphoribosyl)-5-formamido-4-imidazolecarboxamide (R04560, EC 2.1.2.3). Catalysed by phosphoribosylaminoimidazolecarboxamide formyltransferase / IMP cyclohydrolase: purH (LAB08_R05720).
Step 11: 1-(5'-Phosphoribosyl)-5-formamido-4-imidazolecarboxamide <=> IMP. IMP + H2O <=> 1-(5'-Phosphoribosyl)-5-formamido-4-imidazolecarboxamide (R01127, EC 3.5.4.10). Catalysed by phosphoribosylaminoimidazolecarboxamide formyltransferase / IMP cyclohydrolase: purH.

[Adenine ribonucleotide degradation, AMP => Urate (module M00958, complete in this genome)]
Step 1: AMP => IMP. Reaction R00181. No gene is listed for this step.
Step 2: IMP => Inosine. IMP + H2O <=> Inosine + Orthophosphate (R01126, EC 3.1.3.5, 3.1.3.-). Catalysed by 5'-nucleotidase: LAB08_R43550; 5'/3'-nucleotidase: surE (LAB08_R11120), LAB08_R40860; GMP/IMP 5'-nucleotidase: yrfG (LAB08_R02480).
Step 3: From the substrate of step 1: AMP => Adenosine. AMP + H2O <=> Adenosine + Orthophosphate (R00183, EC 3.1.3.5). Catalysed by 5'-nucleotidase: LAB08_R43550; 5'/3'-nucleotidase: surE, LAB08_R40860.
Step 4: Adenosine => Inosine. Adenosine + H2O <=> Inosine + Ammonia (R01560, EC 3.5.4.4). Catalysed by purine-nucleoside/S-methyl-5'-thioadenosine phosphorylase / adenosine deaminase: pgeF (LAB08_R52460).
Step 5: Inosine <=> Hypoxanthine. Inosine + Orthophosphate <=> Hypoxanthine + alpha-D-Ribose 1-phosphate (R01863, EC 2.4.2.1). Catalysed by purine-nucleoside/S-methyl-5'-thioadenosine phosphorylase / adenosine deaminase: pgeF; purine/pyrimidine-nucleoside phosphorylase: LAB08_R43000.
Step 6: Hypoxanthine => Xanthine. Hypoxanthine + NAD+ + H2O <=> Xanthine + NADH + H+ (R01768, EC 1.17.1.4). Catalysed by xanthine dehydrogenase small subunit: xdhA (LAB08_R16190); xanthine dehydrogenase large subunit: xdhB (LAB08_R16180).
Step 7: Xanthine => Urate. Xanthine + NAD+ + H2O <=> Urate + NADH + H+ (R02103, EC 1.17.1.4). Catalysed by xanthine dehydrogenase small subunit: xdhA; xanthine dehydrogenase large subunit: xdhB.

[Guanine ribonucleotide biosynthesis, IMP => GDP,GTP (module M00050, complete in this genome)]
Step 1: IMP => Xanthosine 5'-phosphate. IMP + NAD+ + H2O <=> Xanthosine 5'-phosphate + NADH + H+ (R01130, EC 1.1.1.205). Catalysed by IMP dehydrogenase: guaB (LAB08_R09650).
Step 2: Xanthosine 5'-phosphate => GMP. ATP + Xanthosine 5'-phosphate + Ammonia <=> AMP + Diphosphate + GMP (R01230, EC 6.3.5.2). Catalysed by GMP synthase (glutamine-hydrolysing): guaA (LAB08_R09660). Alternatively: ATP + Xanthosine 5'-phosphate + L-Glutamine + H2O <=> AMP + Diphosphate + GMP + L-Glutamate (R01231, EC 6.3.5.2). Catalysed by GMP synthase (glutamine-hydrolysing): guaA.
Step 3: GMP <=> GDP. ATP + GMP <=> ADP + GDP (R00332, EC 2.7.4.8). Catalysed by guanylate kinase: gmk (LAB08_R59140).
Step 4: GDP <=> GTP. ATP + GDP <=> ADP + GTP (R00330, EC 2.7.4.6). Catalysed by nucleoside-diphosphate kinase: ndk (LAB08_R09260).

[Adenine ribonucleotide biosynthesis, IMP => ADP,ATP (module M00049, complete in this genome)]
Step 1: IMP => N6-(1,2-Dicarboxyethyl)-AMP. GTP + IMP + L-Aspartate <=> GDP + Orthophosphate + N6-(1,2-Dicarboxyethyl)-AMP (R01135, EC 6.3.4.4). Catalysed by adenylosuccinate synthase: LAB08_R04850.
Step 2: N6-(1,2-Dicarboxyethyl)-AMP => AMP. N6-(1,2-Dicarboxyethyl)-AMP <=> Fumarate + AMP (R01083, EC 4.3.2.2). Catalysed by adenylosuccinate lyase: purB.
Step 3: AMP <=> ADP. ATP + AMP <=> 2 ADP (R00127, EC 2.7.4.3). Catalysed by adenylate kinase: adk (LAB08_R10560).
Step 4: ADP <=> ATP. ATP + NDP <=> ADP + Nucleoside triphosphate (R00331, EC 2.7.4.6). Catalysed by nucleoside-diphosphate kinase: ndk.

[Deoxyribonucleotide biosynthesis, ADP/GDP/CDP/UDP => dATP/dGTP/dCTP/dUTP (module M00053, complete in this genome)]
Step 1: ADP => dADP. dADP + Thioredoxin disulfide + H2O <=> Thioredoxin + ADP (R02017, EC 1.17.4.1). Catalysed by ribonucleoside-diphosphate reductase alpha chain: LAB08_R47040; ribonucleoside-diphosphate reductase beta chain: LAB08_R47550.
Step 2: dADP <=> dATP. ATP + dADP <=> ADP + dATP (R01137, EC 2.7.4.6). Catalysed by nucleoside-diphosphate kinase: ndk.
Step 3: New starting compound: GDP => dGDP. dGDP + Thioredoxin disulfide + H2O <=> GDP + Thioredoxin (R02019, EC 1.17.4.1). Catalysed by ribonucleoside-diphosphate reductase alpha chain: LAB08_R47040; ribonucleoside-diphosphate reductase beta chain: LAB08_R47550.
Step 4: dGDP <=> dGTP. ATP + dGDP <=> ADP + dGTP (R01857, EC 2.7.4.6). Catalysed by nucleoside-diphosphate kinase: ndk.
Step 5: New starting compound: CDP => dCDP. dCDP + Thioredoxin disulfide + H2O <=> Thioredoxin + CDP (R02024, EC 1.17.4.1). Catalysed by ribonucleoside-diphosphate reductase alpha chain: LAB08_R47040; ribonucleoside-diphosphate reductase beta chain: LAB08_R47550.
Step 6: dCDP => dCTP. ATP + dCDP <=> ADP + dCTP (R02326, EC 2.7.4.6). Catalysed by nucleoside-diphosphate kinase: ndk.
Step 7: New starting compound: UDP => dUDP. dUDP + Thioredoxin disulfide + H2O <=> Thioredoxin + UDP (R02018, EC 1.17.4.1). Catalysed by ribonucleoside-diphosphate reductase alpha chain: LAB08_R47040; ribonucleoside-diphosphate reductase beta chain: LAB08_R47550.
Step 8: dUDP => dUTP. ATP + dUDP <=> ADP + dUTP (R02331, EC 2.7.4.6). Catalysed by nucleoside-diphosphate kinase: ndk.

[Guanine ribonucleotide degradation, GMP => Urate (module M00959, complete in this genome)]
Step 1: GMP => Guanosine. GMP + H2O <=> Guanosine + Orthophosphate (R01227, EC 3.1.3.5, 3.1.3.-). Catalysed by 5'-nucleotidase: LAB08_R43550; 5'/3'-nucleotidase: surE, LAB08_R40860; GMP/IMP 5'-nucleotidase: yrfG.
Step 2: Guanosine <=> Guanine. Guanosine + Orthophosphate <=> Guanine + alpha-D-Ribose 1-phosphate (R02147, EC 2.4.2.1). Catalysed by purine-nucleoside/S-methyl-5'-thioadenosine phosphorylase / adenosine deaminase: pgeF; purine/pyrimidine-nucleoside phosphorylase: LAB08_R43000.
Step 3: Guanine => Xanthine. Guanine + H2O <=> Xanthine + Ammonia (R01676, EC 3.5.4.3). Catalysed by guanine deaminase: guaD (LAB08_R16160).
Step 4: Xanthine => Urate. Reaction R02103 (xdhA, xdhB), as in step 7 of module M00958.

[Purine degradation, xanthine => urea (module M00546, partly present)]
Step 1: Xanthine => Urate. Reaction R02103 (xdhA, xdhB), as in step 7 of module M00958.
Step 2: Urate => 5-Hydroxyisourate. Reaction R02106 or R09514. No gene is listed for this step.
Step 3: 5-Hydroxyisourate => 5-Hydroxy-2-oxo-4-ureido-2,5-dihydro-1H-imidazole-5-carboxylate. 5-Hydroxyisourate + H2O <=> 5-Hydroxy-2-oxo-4-ureido-2,5-dihydro-1H-imidazole-5-carboxylate (R06601, EC 3.5.2.17). Catalysed by 5-hydroxyisourate hydrolase: uraH (LAB08_R44160).
Step 4: 5-Hydroxy-2-oxo-4-ureido-2,5-dihydro-1H-imidazole-5-carboxylate => (S)-Allantoin. 5-Hydroxy-2-oxo-4-ureido-2,5-dihydro-1H-imidazole-5-carboxylate <=> (S)-Allantoin + CO2 (R06604, EC 4.1.1.97). Catalysed by 2-oxo-4-hydroxy-4-carboxy-5-ureidoimidazoline decarboxylase: uraD (LAB08_R44180).
Step 5: (S)-Allantoin <=> Allantoate. (S)-Allantoin + H2O <=> Allantoate (R02425, EC 3.5.2.5). Catalysed by allantoinase: LAB08_R36450, puuE (LAB08_R44170).
Step 6: Allantoate <=> Urea. Allantoate + H2O <=> (S)-Ureidoglycolate + Urea (R02422, EC 3.5.3.4). Catalysed by allantoicase: alc (LAB08_R44190).

[Further reactions]
D-Ribose 5-phosphate => 5-Phospho-alpha-D-ribose 1-diphosphate. ATP + D-Ribose 5-phosphate <=> AMP + 5-Phospho-alpha-D-ribose 1-diphosphate (R01049, EC 2.7.6.1). Catalysed by ribose-phosphate pyrophosphokinase: LAB08_R51480.
1-(5'-Phosphoribosyl)-5-amino-4-imidazolecarboxamide <=> 5-Amino-4-imidazolecarboxyamide. 1-(5'-Phosphoribosyl)-5-amino-4-imidazolecarboxamide + Diphosphate <=> 5-Amino-4-imidazolecarboxyamide + 5-Phospho-alpha-D-ribose 1-diphosphate (R04378, EC 2.4.2.7). Catalysed by adenine phosphoribosyltransferase: LAB08_R16330.
AMP => Adenine. AMP + H2O <=> Adenine + D-Ribose 5-phosphate (R00182, EC 3.2.2.4). Catalysed by AMP nucleosidase: amn (LAB08_R53480); pyrimidine/purine-5'-nucleotide nucleosidase: LAB08_R37650.
Adenine => Hypoxanthine. Adenine + H2O <=> Hypoxanthine + Ammonia (R01244, EC 3.5.4.2). Catalysed by adenine deaminase: LAB08_R06320.
Hypoxanthine => IMP. IMP + Diphosphate <=> Hypoxanthine + 5-Phospho-alpha-D-ribose 1-diphosphate (R01132, EC 2.4.2.8). Catalysed by hypoxanthine phosphoribosyltransferase: LAB08_R51270.
dAMP <=> dADP. ATP + dAMP <=> ADP + dADP (R01547, EC 2.7.4.3). Catalysed by adenylate kinase: adk.
dAMP <=> Deoxyadenosine. dAMP + H2O <=> Deoxyadenosine + Orthophosphate (R02088, EC 3.1.3.5). Catalysed by 5'-nucleotidase: LAB08_R43550; 5'/3'-nucleotidase: surE, LAB08_R40860.
AMP <=> Adenine. AMP + Diphosphate <=> Adenine + 5-Phospho-alpha-D-ribose 1-diphosphate (R00190, EC 2.4.2.7). Catalysed by adenine phosphoribosyltransferase: LAB08_R16330.
Adenosine <=> Adenine. Adenosine + Orthophosphate <=> Adenine + alpha-D-Ribose 1-phosphate (R01561, EC 2.4.2.1). Catalysed by purine-nucleoside/S-methyl-5'-thioadenosine phosphorylase / adenosine deaminase: pgeF; purine/pyrimidine-nucleoside phosphorylase: LAB08_R43000.
Xanthine => Xanthosine 5'-phosphate. Xanthosine 5'-phosphate + Diphosphate <=> Xanthine + 5-Phospho-alpha-D-ribose 1-diphosphate (R02142, EC 2.4.2.22, 2.4.2.8). Catalysed by hypoxanthine phosphoribosyltransferase: LAB08_R51270; xanthine phosphoribosyltransferase: LAB08_R58860.
Xanthosine 5'-phosphate => Xanthosine. Xanthosine 5'-phosphate + H2O <=> Xanthosine + Orthophosphate (R02719, EC 3.1.3.5). Catalysed by 5'-nucleotidase: LAB08_R43550; 5'/3'-nucleotidase: surE, LAB08_R40860.
Xanthosine <=> Xanthine. Xanthosine + Orthophosphate <=> Xanthine + alpha-D-Ribose 1-phosphate (R02297, EC 2.4.2.1). Catalysed by purine/pyrimidine-nucleoside phosphorylase: LAB08_R43000.
(S)-Allantoin <=> (R)(-)-Allantoin (R03925, EC 5.1.99.3). Catalysed by allantoin racemase: LAB08_R15510.
(S)-Ureidoglycolate <=> Urea + Glyoxylate. (S)-Ureidoglycolate <=> Glyoxylate + Urea (R00776, EC 4.3.2.3). Catalysed by ureidoglycolate lyase: LAB08_R44200.
Urea => HCO3- + Ammonia. Urea + 2 H2O <=> HCO3- + 2 Ammonia (R13420, EC 3.5.1.5). Catalysed by urease subunit alpha: ureC (LAB08_R05420); urease subunit beta: LAB08_R05430; urease subunit gamma: ureA (LAB08_R05460).
P1,P4-Bis(5'-adenosyl)tetraphosphate => ADP. P1,P4-Bis(5'-adenosyl)tetraphosphate + H2O <=> 2 ADP (R00125, EC 3.6.1.41). Catalysed by bis(5'-nucleosyl)-tetraphosphatase (symmetrical): LAB08_R55390.
ATP => AMP. ATP + H2O <=> AMP + Diphosphate (R00087, EC 3.6.1.9). Catalysed by nucleoside triphosphate diphosphatase: mazG (LAB08_R46740).
ATP => 3',5'-Cyclic AMP. ATP <=> 3',5'-Cyclic AMP + Diphosphate (R00089, EC 4.6.1.1). Catalysed by adenylate cyclase, class 1: LAB08_R58630.
3',5'-Cyclic AMP => AMP. 3',5'-Cyclic AMP + H2O <=> AMP (R00191, EC 3.1.4.53). Catalysed by 3',5'-cyclic-AMP phosphodiesterase: cpdA (LAB08_R04560).
Guanine => GMP. GMP + Diphosphate <=> Guanine + 5-Phospho-alpha-D-ribose 1-diphosphate (R01229, EC 2.4.2.22, 2.4.2.8). Catalysed by hypoxanthine phosphoribosyltransferase: LAB08_R51270; xanthine phosphoribosyltransferase: LAB08_R58860.
dGTP => dGMP. dGTP + H2O <=> dGMP + Diphosphate (R01855, EC 3.6.1.-). Catalysed by XTP/dITP diphosphohydrolase: rdgB (LAB08_R57160).
dGMP <=> Deoxyguanosine. dGMP + H2O <=> Deoxyguanosine + Orthophosphate (R01968, EC 3.1.3.5). Catalysed by 5'-nucleotidase: LAB08_R43550; 5'/3'-nucleotidase: surE, LAB08_R40860.
dGMP <=> dGDP. ATP + dGMP <=> ADP + dGDP (R02090, EC 2.7.4.8). Catalysed by guanylate kinase: gmk.
N6-Succino-2-amino-2'-deoxyadenylate => dZMP. N6-Succino-2-amino-2'-deoxyadenylate <=> dZMP + Fumarate (R12851, EC 4.3.2.2). Catalysed by adenylosuccinate lyase: purB.
dZMP => dZDP. dZMP + ATP <=> dZDP + ADP (R12852, EC 2.7.4.8). Catalysed by guanylate kinase: gmk.
dZDP => dZTP. dZDP + ATP <=> dZTP + ADP (R12853, EC 2.7.4.6). Catalysed by nucleoside-diphosphate kinase: ndk.
dGTP => Deoxyguanosine. dGTP + H2O <=> Deoxyguanosine + Triphosphate (R01856, EC 3.1.5.1). Catalysed by dGTPase: LAB08_R43210.
GTP => GMP. GTP + H2O <=> GMP + Diphosphate (R00426, EC 3.6.1.9). Catalysed by nucleoside triphosphate diphosphatase: mazG.
GTP => Guanosine 3'-diphosphate 5'-triphosphate. ATP + GTP <=> AMP + Guanosine 3'-diphosphate 5'-triphosphate (R00429, EC 2.7.6.5). Catalysed by GTP pyrophosphokinase: relA (LAB08_R46750); GTP diphosphokinase / guanosine-3',5'-bis(diphosphate) 3'-diphosphatase: spoT (LAB08_R59160).
Guanosine 3'-diphosphate 5'-triphosphate <=> Guanosine 3',5'-bis(diphosphate). Guanosine 3'-diphosphate 5'-triphosphate + H2O <=> Guanosine 3',5'-bis(diphosphate) + Orthophosphate (R03409, EC 3.6.1.11, 3.6.1.40). Catalysed by exopolyphosphatase / guanosine-5'-triphosphate,3'-diphosphate pyrophosphatase: LAB08_R37090, ppx (LAB08_R58380).
Guanosine 3',5'-bis(diphosphate) <=> GDP. Guanosine 3',5'-bis(diphosphate) + H2O <=> GDP + Diphosphate (R00336, EC 3.1.7.2). Catalysed by GTP diphosphokinase / guanosine-3',5'-bis(diphosphate) 3'-diphosphatase: spoT.
GTP => 3',5'-Cyclic GMP. GTP <=> 3',5'-Cyclic GMP + Diphosphate (R00434, EC 4.6.1.1). Catalysed by adenylate cyclase, class 1: LAB08_R58630.
IDP <=> ITP. ATP + IDP <=> ADP + ITP (R00722, EC 2.7.4.6). Catalysed by nucleoside-diphosphate kinase: ndk.
ITP => IMP. ITP + H2O <=> IMP + Diphosphate (R00720, EC 3.6.1.66). Catalysed by XTP/dITP diphosphohydrolase: rdgB; nucleoside triphosphate diphosphatase: mazG.
ADP-ribose => D-Ribose 5-phosphate. ADP-ribose + H2O <=> AMP + D-Ribose 5-phosphate (R01054, EC 3.6.1.13, 3.6.1.-). Catalysed by ADP-ribose diphosphatase: LAB08_R04540; ADP compounds hydrolase: nudE (LAB08_R02490), nudE (LAB08_R40930).
alpha-D-Ribose 1-phosphate <=> D-Ribose 5-phosphate (R01057, EC 5.4.2.2). Catalysed by phosphoglucomutase: LAB08_R30060; phosphomannomutase / phosphoglucomutase: LAB08_R15080, LAB08_R59070.
XTP => Xanthosine 5'-phosphate. XTP + H2O <=> Xanthosine 5'-phosphate + Diphosphate (R02720, EC 3.6.1.66). Catalysed by XTP/dITP diphosphohydrolase: rdgB.
dIDP <=> dITP. ATP + dIDP <=> ADP + dITP (R03530, EC 2.7.4.6). Catalysed by nucleoside-diphosphate kinase: ndk.
dITP => 2'-Deoxyinosine 5'-phosphate. dITP + H2O <=> 2'-Deoxyinosine 5'-phosphate + Diphosphate (R03531, EC 3.6.1.66). Catalysed by XTP/dITP diphosphohydrolase: rdgB.
3'-AMP => Adenosine. 3'-AMP + H2O <=> Adenosine + Orthophosphate (R01562, EC 3.1.3.6). Catalysed by 5'/3'-nucleotidase: surE, LAB08_R40860.
Guanosine 3'-phosphate => Guanosine. Guanosine 3'-phosphate + H2O <=> Guanosine + Orthophosphate (R02148, EC 3.1.3.6). Catalysed by 5'/3'-nucleotidase: surE, LAB08_R40860.
Sulfate => Adenylyl sulfate. ATP + Sulfate <=> Diphosphate + Adenylyl sulfate (R00529, EC 2.7.7.4). Catalysed by bifunctional enzyme CysN/CysC: cysN (LAB08_R08010); sulfate adenylyltransferase subunit 2: cysD (LAB08_R08000).
Adenylyl sulfate => 3'-Phosphoadenylyl sulfate. ATP + Adenylyl sulfate <=> ADP + 3'-Phosphoadenylyl sulfate (R00509, EC 2.7.1.25). Catalysed by adenylylsulfate kinase: cysC (LAB08_R04420); bifunctional enzyme CysN/CysC: cysN.

[Compounds on the reference map, across all species]
ATP; ADP; CO2; Ammonia; AMP; GDP; Glycine; DNA; GTP; RNA; Glyoxylate; 3'-Phosphoadenylyl sulfate; Adenosine 3',5'-bisphosphate; Sulfate; L-Glutamine; ITP; Urea; IDP; D-Ribose 5-phosphate; 5-Phospho-alpha-D-ribose 1-diphosphate; IMP; dATP; GMP; Adenine; Carbamoyl phosphate; dADP; Oxalate; Adenosine; Adenylyl sulfate; Guanine; Hypoxanthine; dGTP; HCO3-; Inosine; ADP-ribose; Deoxyguanosine; dAMP; dGDP; dGMP; Urate; Xanthine; Guanosine; Allantoate; Deoxyadenosine; 3',5'-Cyclic AMP; (S)-Ureidoglycolate; alpha-D-Ribose 1-phosphate; Xanthosine 5'-phosphate; XTP; Oxalureate; 3',5'-Cyclic GMP; Guanosine 3',5'-bis(diphosphate); P1,P4-Bis(5'-adenosyl)tetraphosphate; P1,P4-Bis(5'-guanosyl) tetraphosphate; dIDP; dITP; 3'-AMP; Oxamate; Xanthosine; (S)-Ureidoglycine; (R)(-)-Allantoin; (S)-Allantoin; 2',3'-Cyclic AMP; N-Formiminoglycine; 5-Phosphoribosylamine; Aminoimidazole ribotide; Adenosine tetraphosphate; Inosine 5'-tetraphosphate; N6-(1,2-Dicarboxyethyl)-AMP; 5'-Phosphoribosylglycinamide; 5-Amino-4-imidazolecarboxyamide; 5'-Phosphoribosyl-N-formylglycinamide; P1,P4-Bis(5'-xanthosyl) tetraphosphate; Guanosine 3'-diphosphate 5'-triphosphate; 2-(Formamido)-N1-(5'-phosphoribosyl)acetamidine; 1-(5'-Phosphoribosyl)-5-amino-4-imidazolecarboxamide; 1-(5'-Phosphoribosyl)-5-formamido-4-imidazolecarboxamide; 1-(5-Phospho-D-ribosyl)-5-amino-4-imidazolecarboxylate; 1-(5'-Phosphoribosyl)-5-amino-4-(N-succinocarboxamide)-imidazole; 5-Aminoimidazole; Deoxyinosine; Urate-3-ribonucleoside; 5-Ureido-4-imidazole carboxylate; 5-Amino-4-imidazole carboxylate; Acetyl adenylate; Guanosine 3'-phosphate; 2',3'-Cyclic GMP; Imidazolone; 2'-Deoxyinosine 5'-phosphate; P1,P3-Bis(5'-adenosyl) triphosphate; 5'-Benzoylphosphoadenosine; 5'-Butyrylphosphoinosine; 5-Hydroxyisourate; 5-Hydroxy-2-oxo-4-ureido-2,5-dihydro-1H-imidazole-5-carboxylate; 5-Carboxyamino-1-(5-phospho-D-ribosyl)imidazole; N6-Succino-2-amino-2'-deoxyadenylate; dZMP; dZDP; dZTP; 8-Hydroxyadenine; 2,8-Dihydroxyadenine

[Modules complete in this genome]
De novo purine biosynthesis, PRPP + glutamine => IMP (M00048)
Adenine ribonucleotide biosynthesis, IMP => ADP,ATP (M00049)
Guanine ribonucleotide biosynthesis, IMP => GDP,GTP (M00050)
Deoxyribonucleotide biosynthesis, ADP/GDP/CDP/UDP => dATP/dGTP/dCTP/dUTP (M00053)
PRPP biosynthesis, ribose-5P => PRPP (M00005)
Guanine ribonucleotide degradation, GMP => Urate (M00959)
Adenine ribonucleotide degradation, AMP => Urate (M00958)

[Related pathways]
Pentose phosphate pathway; Arginine biosynthesis; Alanine, aspartate and glutamate metabolism; Glycine, serine and threonine metabolism; Histidine metabolism; Glyoxylate and dicarboxylate metabolism; Thiamine metabolism; Riboflavin metabolism; Folate biosynthesis
